Lipoate biosynthesis in Viridibacillus JNUCC-6

Genome GCF_015159555.1 (Bacilli); 2 of 3 orthologous groups present.

- LipA, Lipoate synthase (COG0320; EC 2.8.1.8): JNUCC6_RS10655 (WP_193740842.1, 311 aa)
  [[Fe-S] cluster scaffold protein carrying a second [4Fe-4S](2+) cluster] + N(6)-octanoyl-L-lysyl-[protein] + 2 oxidized [2Fe-2S]-[ferredoxin] + 2 S-adenosyl-L-methionine + 4 H(+) = [[Fe-S] cluster scaffold protein] + N(6)-[(R)-dihydrolipoyl]-L-lysyl-[protein] + 4 Fe(3+) + 2 hydrogen sulfide + 2 5'-deoxyadenosine + 2 L-methionine + 2 reduced [2Fe-2S]-[ferredoxin]
- LplA, Lipoate-protein ligase A (COG0095; EC 6.3.1.20): JNUCC6_RS07855 (WP_053416298.1, 277 aa), JNUCC6_RS11200 (WP_193740924.1, 330 aa), JNUCC6_RS17330 (WP_193738312.1, 276 aa)
  L-lysyl-[lipoyl-carrier protein] + (R)-lipoate + ATP = N(6)-[(R)-lipoyl]-L-lysyl-[lipoyl-carrier protein] + AMP + diphosphate + H(+)
Not found in this genome: LipB (COG0321)
